Path2Models BMID000000141929: Aminoacyl-tRNA biosynthesis
Organism: Ixodes scapularis
24 reactions and 38 genes.
The model assigns no subsystems; reactions are grouped by the KEGG pathway of their KEGG reaction, so a group may be only a fragment of its pathway. Arrows are two-way because the pipeline did not curate directions.

1. 10-Formyltetrahydrofolate:L-methionyl-tRNA N-formyltransferase, EC 2.1.2.9
   (6S)-5,6,7,8-tetrahydrofolate + N-formylmethionyl-tRNA(fMet) <-> 10-formyltetrahydrofolate(2-) + Met-tRNA(Met)  (intracellular)
   Genes: IscW_ISCW014664

2. L-Methionine:tRNAMet ligase (AMP-forming), EC 6.1.1.10
   H(+) + diphosphate(3-) + AMP + Met-tRNA(Met) <-> ATP + L-methionine zwitterion + tRNA(Met)  (intracellular)
   Genes: IscW_ISCW017452 or IscW_ISCW023765

3. L-glutamate:tRNA(Glu) ligase (AMP-forming), EC 6.1.1.17, 6.1.1.24
   ATP + L-glutamate + tRNA(Glu) <-> diphosphate(3-) + AMP + L-glutamyl-tRNA(Glu)  (intracellular)
   Genes: IscW_ISCW009355 or IscW_ISCW018719

4. L-Isoleucine:tRNA(Ile) ligase (AMP-forming), EC 6.1.1.5
   H(+) + diphosphate(3-) + AMP + L-isoleucyl-tRNA(Ile) <-> L-isoleucine zwitterion + ATP + tRNA(Ile)  (intracellular)
   Genes: IscW_ISCW000720 or IscW_ISCW013321

5. L-Asparagine:tRNA(Asn) ligase (AMP-forming), EC 6.1.1.22
   H(+) + diphosphate(3-) + AMP + Asn-tRNA(Asn) <-> L-asparagine zwitterion + ATP + tRNA(Asn)  (intracellular)
   Genes: IscW_ISCW014083 or IscW_ISCW014576

6. L-Histidine:tRNA(His) ligase (AMP-forming), EC 6.1.1.21
   H(+) + diphosphate(3-) + AMP + L-histidyl-tRNA(His) <-> L-histidine zwitterion + ATP + tRNA(His)  (intracellular)
   Genes: IscW_ISCW002175

7. L-Phenylalanine:tRNA(Ala) ligase (AMP-forming), EC 6.1.1.20
   H(+) + diphosphate(3-) + AMP + L-phenylalanyl-tRNA(Phe) <-> ATP + tRNA(Phe) + L-phenylalanine  (intracellular)
   Genes: IscW_ISCW006716 or IscW_ISCW012135 or IscW_ISCW018574

8. L-Arginine:tRNA(Arg) ligase (AMP-forming), EC 6.1.1.19
   2 H(+) + diphosphate(3-) + AMP + Arg-tRNA(Arg) <-> ATP + L-argininium(1+) + tRNA(Arg)  (intracellular)
   Genes: IscW_ISCW016786

9. L-Glutamine:tRNA(Gln) ligase (AMP-forming), EC 6.1.1.18
   H(+) + diphosphate(3-) + AMP + Gln-tRNA(Gln) <-> ATP + L-glutamine zwitterion + tRNA(Gln)  (intracellular)
   Genes: IscW_ISCW000777

10. L-Cysteine:tRNA(Cys) ligase (AMP-forming), EC 6.1.1.16
   H(+) + ATP + L-cysteine zwitterion + tRNA(Cys) <-> diphosphate(3-) + AMP + L-cysteinyl-tRNA(Cys)  (intracellular)
   Genes: IscW_ISCW015021 or IscW_ISCW018842

11. glycine:tRNA(Gly) ligase (AMP-forming), EC 6.1.1.14
   H(+) + diphosphate(3-) + AMP + glycyl-tRNA(Gly) <-> glycine + ATP + tRNA(Gly)  (intracellular)
   Genes: IscW_ISCW014402

12. L-Aspartate:tRNA(Asp) ligase (AMP-forming), EC 6.1.1.12, 6.1.1.23
   ATP + L-aspartate(1-) + tRNA(Asp) <-> diphosphate(3-) + AMP + L-aspartyl-tRNA(Asn)  (intracellular)
   Genes: IscW_ISCW008099 or IscW_ISCW013693

13. L-Serine:tRNA(Ser) ligase (AMP-forming), EC 6.1.1.11
   H(+) + diphosphate(3-) + AMP + L-seryl-tRNA(Ser) <-> ATP + L-serine + tRNA(Ser)  (intracellular)
   Genes: IscW_ISCW000178 or IscW_ISCW000783 or IscW_ISCW022176

14. L-serine:tRNASec ligase (AMP-forming), EC 6.1.1.11
   H(+) + ATP + L-serine + tRNA(Sec) <-> diphosphate(3-) + AMP + L-seryl-tRNA(Sec)  (intracellular)
   Genes: IscW_ISCW000178 or IscW_ISCW000783 or IscW_ISCW022176

15. L-Valine:tRNAVal ligase (AMP-forming), EC 6.1.1.9
   H(+) + diphosphate(3-) + AMP + L-valyl-tRNA(Val) <-> L-valine zwitterion + ATP + tRNA(Val)  (intracellular)
   Genes: IscW_ISCW000090

16. L-Alanine:tRNA(Ala) ligase (AMP-forming), EC 6.1.1.7
   H(+) + diphosphate(3-) + AMP + Ala-tRNA(Ala) <-> ATP + L-alanine zwitterion + tRNA(Ala)  (intracellular)
   Genes: IscW_ISCW018040

17. L-Lysine:tRNALys ligase (AMP-forming), EC 6.1.1.6
   H(+) + ATP + L-lysinium(1+) + MNXM95609 <-> diphosphate(3-) + AMP + L-lysyl-tRNA(Lys)  (intracellular)
   Genes: IscW_ISCW018044

18. L-Leucine:tRNA(Leu) ligase (AMP-forming), EC 6.1.1.4
   H(+) + diphosphate(3-) + AMP + Leu-tRNA(Leu) <-> L-leucine zwitterion + ATP + tRNA(Leu)  (intracellular)
   Genes: IscW_ISCW017581 or IscW_ISCW023069

19. L-Threonine:tRNA(Thr) ligase (AMP-forming), EC 6.1.1.3
   H(+) + diphosphate(3-) + AMP + L-threonyl-tRNA(Thr) <-> L-threonine zwitterion + ATP + tRNA(Thr)  (intracellular)
   Genes: IscW_ISCW012932

20. L-Tryptophan -tRNA(Trp) ligase (AMP-forming), EC 6.1.1.2
   H(+) + diphosphate(3-) + AMP + L-tryptophyl-tRNA(Trp) <-> ATP + tRNA(Trp) + L-tryptophan zwitterion  (intracellular)
   Genes: IscW_ISCW004052 or IscW_ISCW016908 or IscW_ISCW024869

21. L-Tyrosine:tRNA(Tyr) ligase (AMP-forming), EC 6.1.1.1
   H(+) + diphosphate(3-) + AMP + L-tyrosyl-tRNA(Tyr) <-> ATP + L-tyrosine zwitterion + tRNA(Tyr)  (intracellular)
   Genes: IscW_ISCW001421 or IscW_ISCW003217

22. L-proline:tRNA(Pro) ligase (AMP-forming), EC 6.1.1.15
   H(+) + diphosphate(3-) + AMP + L-prolyl-tRNA(Pro) <-> L-proline + ATP + tRNA(Pro)  (intracellular)
   Genes: IscW_ISCW015137 or IscW_ISCW018719

23. L-seryl-tRNA(Sec) kinase, EC 2.7.1.164
   ATP + L-seryl-tRNA(Sec) <-> O-Phosphoseryl-tRNA(Sec) + ADP  (intracellular)
   Genes: IscW_ISCW010109

24. selenophosphate:O-phospho-L-seryl-tRNA(Sec) selenium transferase, EC 2.9.1.2
   selenophosphate + H2O + O-Phosphoseryl-tRNA(Sec) <-> 2 phosphate + L-selenocysteinyl-tRNA(Sec)  (intracellular)
   Genes: IscW_ISCW008721 or IscW_ISCW011359

Genes: IscW_ISCW010109, IscW_ISCW008721, IscW_ISCW011359, IscW_ISCW014664, IscW_ISCW009355, IscW_ISCW018719, IscW_ISCW000720, IscW_ISCW013321, IscW_ISCW014083, IscW_ISCW014576, IscW_ISCW002175, IscW_ISCW006716, IscW_ISCW012135, IscW_ISCW018574, IscW_ISCW016786, IscW_ISCW000777, IscW_ISCW015021, IscW_ISCW018842, IscW_ISCW014402, IscW_ISCW008099, IscW_ISCW013693, IscW_ISCW000178, IscW_ISCW000783, IscW_ISCW022176, IscW_ISCW017452, IscW_ISCW023765, IscW_ISCW000090, IscW_ISCW018040, IscW_ISCW018044, IscW_ISCW017581, IscW_ISCW023069, IscW_ISCW012932, IscW_ISCW004052, IscW_ISCW016908, IscW_ISCW024869, IscW_ISCW001421, IscW_ISCW003217, IscW_ISCW015137